Histidine metabolism in Halomonas utahensis P halo
Subsystem of EMBL GEMs Halomonas utahensis P halo, a genome-scale metabolic model of Halomonas utahensis P halo. It holds 14 reactions and 12 genes.
The model file names no subsystems; reactions are grouped by the subsystem or pathway that their identifiers have in BiGG, VMH, KEGG or MetaCyc, so a group may be only a fragment of its pathway.

- ATP + Alpha-D-Ribose 5-phosphate <=> AMP + H+ + 5-Phospho-alpha-D-ribose 1-diphosphate in the cytosol. Phosphoribosylpyrophosphate synthetase (EC 2.7.6.1), encoded by WP_077528837.1.
- ATP + 5-Phospho-alpha-D-ribose 1-diphosphate => Diphosphate + 1-(5-Phosphoribosyl)-ATP in the cytosol. ATP phosphoribosyltransferase (EC 2.4.2.17), encoded by WP_077530647.1.
- H2O + 1-(5-Phosphoribosyl)-ATP => H+ + Diphosphate + 1-(5-Phosphoribosyl)-AMP in the cytosol. Phosphoribosyl-ATP pyrophosphatase (EC 3.6.1.31), encoded by WP_077529497.1.
- H2O + 1-(5-Phosphoribosyl)-AMP => 1-(5-Phosphoribosyl)-5-[(5-phosphoribosylamino)methylideneamino]imidazole-4-carboxamide in the cytosol. Phosphoribosyl-AMP cyclohydrolase (EC 3.5.4.19), encoded by WP_077529496.1.
- 1-(5-Phosphoribosyl)-5-[(5-phosphoribosylamino)methylideneamino]imidazole-4-carboxamide <=> 5-[(5-phospho-1-deoxyribulos-1-ylamino)methylideneamino]-1-(5-phosphoribosyl)imidazole-4-carboxamide in the cytosol. 1-(5-phosphoribosyl)-5-[(5-phosphoribosylamino)methylideneamino)imidazole-4-carboxamide isomerase (EC 5.3.1.16), encoded by WP_077529371.1.
- L-Glutamine + 5-[(5-phospho-1-deoxyribulos-1-ylamino)methylideneamino]-1-(5-phosphoribosyl)imidazole-4-carboxamide => 5-Amino-1-(5-Phospho-D-ribosyl)imidazole-4-carboxamide + D-erythro-1-(Imidazol-4-yl)glycerol 3-phosphate + L-Glutamate + H+ in the cytosol. Imidazole-glycerol-3-phosphate synthase (EC 4.1.3.-), encoded by WP_077529370.1 and WP_077529372.1.
- D-erythro-1-(Imidazol-4-yl)glycerol 3-phosphate => H2O + 3-(Imidazol-4-yl)-2-oxopropyl phosphate in the cytosol. Imidazoleglycerol-phosphate dehydratase (EC 4.2.1.19), encoded by WP_077529415.1.
- L-Glutamate + 3-(Imidazol-4-yl)-2-oxopropyl phosphate => 2-Oxoglutarate + L-Histidinol phosphate in the cytosol. Histidinol-phosphate transaminase (EC 2.6.1.9), encoded by WP_077530649.1.
- H2O + L-Histidinol phosphate => L-Histidinol + Phosphate in the cytosol. Histidinol-phosphatase (EC 3.1.3.15), encoded by WP_077529541.1.
- H2O + L-Histidinol + 2 Nicotinamide adenine dinucleotide => 3 H+ + L-Histidine + 2 Nicotinamide adenine dinucleotide - reduced in the cytosol. Histidinol dehydrogenase (EC 1.1.1.23), encoded by WP_077530648.1.
- L-Histidine => Ammonium + Urocanate in the cytosol. Histidase r (EC 4.3.1.3), encoded by WP_077531797.1.
- H2O + Urocanate => 4-Imidazolone-5-propanoate in the cytosol. Urocanase (EC 4.2.1.49), no gene assigned.
- H2O + 4-Imidazolone-5-propanoate => H+ + N-Formimidoyl-L-glutamate in the cytosol. Imidazolonepropionase (EC 3.5.2.7), no gene assigned.
- H+ + H2O + N-Formimidoyl-L-glutamate => L-Glutamate + Formamide in the cytosol. Formimidoylglutamase (EC 3.5.3.8), no gene assigned.